Malonyl-CoA biosynthesis in Desulfobaculum bizertense DSM 18034

Class: Lipid metabolism. Proteins placed by automatic annotation (unreviewed entries).

Sub-pathway: malonyl-CoA from acetyl-CoA
Step 1 of 1: acetyl-CoA carboxytransferase (EC 2.1.3.15). Genes: SAMN02745702_01880 (A0A1T4W8E9)
  N(6)-carboxybiotinyl-L-lysyl-[protein] + acetyl-CoA = N(6)-biotinyl-L-lysyl-[protein] + malonyl-CoA [RHEA:54728]
